Propanoate metabolism in unclassified Christensenellaceae-Catabacteriaceae (metagenomic species pangenome msp_0751)
Subsystem of Gut microbiome atlas model msp_0751, a genome-scale metabolic model of unclassified Christensenellaceae-Catabacteriaceae (metagenomic species pangenome msp_0751). It holds 6 reactions.
The model file names no subsystems; reactions are grouped by the subsystem or pathway that their identifiers have in BiGG, VMH, KEGG or MetaCyc, so a group may be only a fragment of its pathway.

1. 1-Aminocyclopropane-1-carboxylate endolyase (deaminating) (rxn00738), EC 3.5.99.7
   H2O + 1-Aminocyclopropane-1-carboxylate → NH3 + 2-Oxobutyrate  (cytosol)

2. 2-Hydroxybutyrate:NAD+ oxidoreductase (rxn00741), EC 1.1.1.27
   NADH + H+ + 2-Oxobutyrate → NAD + 2-Hydroxybutyrate  (cytosol)

3. Acetyl-CoA:formate C-acetyltransferase (rxn04794), EC 2.3.1.54
   CoA + 2-Oxobutyrate → Formate + Propionyl-CoA  (cytosol)

4. acetyl-CoA:phosphate acetyltransferase (rxn00670), EC 2.3.1.8
   Phosphate + H+ + Propionyl-CoA ⇌ CoA + Propionyl phosphate  (cytosol)

5. ATP:acetate phosphotransferase (rxn00985), EC 2.7.2.1, 2.7.2.15
   ADP + Propionyl phosphate → ATP + H+ + Propionate  (cytosol)

6. Propane-1,3-diol:NAD+ 1-oxidoreductase (rxn01710), EC 1.1.1.202
   NADH + H+ + Propanal → NAD + Optal  (cytosol)